Pathway: D-Amino acid metabolism - Mucilaginibacter xinganensis
KEGG pathway muc00470
Organism: Mucilaginibacter xinganensis (Prokaryotes > Bacteria > Bacteroidota > Mucilaginibacter)
The steps and any description are KEGG's general ones. This genome's genes are matched to them by orthology.
Class: Metabolism > Metabolism of other amino acids

## Hydroxyproline degradation, trans-4-hydroxy-L-proline => 2-oxoglutarate (module M00948, partly present)
(1) Hydroxyproline <=> cis-4-Hydroxy-D-proline (R03296, EC 5.1.1.8). Catalysed by 4-hydroxyproline epimerase: MuYL_0981.
(2) cis-4-Hydroxy-D-proline => 1-Pyrroline-4-hydroxy-2-carboxylate. Reaction R11428. No gene is listed for this step.
(3) 1-Pyrroline-4-hydroxy-2-carboxylate => 2,5-Dioxopentanoate. 1-Pyrroline-4-hydroxy-2-carboxylate + H2O <=> 2,5-Dioxopentanoate + Ammonia (R02280, EC 3.5.4.22). Catalysed by 1-pyrroline-4-hydroxy-2-carboxylate deaminase: MuYL_0983.
(4) 2,5-Dioxopentanoate => 2-Oxoglutarate. 2,5-Dioxopentanoate + NADP+ + H2O <=> 2-Oxoglutarate + NADPH + H+ (R00264, EC 1.2.1.26). Catalysed by 2,5-dioxopentanoate dehydrogenase: MuYL_0982.

## Further reactions
- L-Alanine <=> D-Alanine (R00401, EC 5.1.1.1). Catalysed by Alr-MurF fusion protein: MuYL_3083.
- D-Alanine => D-Alanyl-D-alanine. ATP + 2 D-Alanine <=> ADP + Orthophosphate + D-Alanyl-D-alanine (R01150, EC 6.3.2.4). Catalysed by D-alanine-D-alanine ligase: MuYL_1617.
- D-Glutamine => D-Glutamate. D-Glutamine + H2O <=> D-Glutamate + Ammonia (R01579, EC 3.5.1.2). Catalysed by phosphoribosylformylglycinamidine synthase subunit PurQ / glutaminase: MuYL_4249.
- D-Glutamate => UDP-N-acetylmuramoyl-L-alanyl-D-glutamate. ATP + UDP-N-acetylmuramoyl-L-alanine + D-Glutamate <=> ADP + Orthophosphate + UDP-N-acetylmuramoyl-L-alanyl-D-glutamate (R02783, EC 6.3.2.9). Catalysed by UDP-N-acetylmuramoylalanine--D-glutamate ligase: MuYL_4018.
- N-Acetyl-D-glutamate <=> N-Acetyl-L-glutamate (R13097, EC 5.1.1.25). Catalysed by L-Ala-D/L-Glu epimerase / N-acetyl-D-glutamate racemase: MuYL_0533.
- L-Glutamate <=> D-Glutamate (R00260, EC 5.1.1.3). Catalysed by glutamate racemase: MuYL_1389.
- D-Phenylalanine => Phenylpyruvate. D-Phenylalanine + H2O + Quinone <=> Phenylpyruvate + Ammonia + Hydroquinone (R01374, EC 1.4.5.1). Catalysed by D-amino-acid dehydrogenase: MuYL_0980.
- LL-2,6-Diaminoheptanedioate <=> meso-2,6-Diaminoheptanedioate (R02735, EC 5.1.1.7). Catalysed by diaminopimelate epimerase: MuYL_1578.
- meso-2,6-Diaminoheptanedioate => L-Lysine. meso-2,6-Diaminoheptanedioate <=> L-Lysine + CO2 (R00451, EC 4.1.1.20). Catalysed by diaminopimelate decarboxylase: MuYL_3533.
